Organism: Olea europaea
Source: MapMan bin assignment (PLAZA 5.0)

Genes assigned to this bin (7):
Oeu007845.1, Oeu024464.1, Oeu027593.1, Oeu034083.1, Oeu036883.1, Oeu036884.1, Oeu037109.1

MapMan bin: Cell cycle organisation > organelle division > plastid division > ARC5-recruitment factor (PDV)
Identifier: 13.6.1.4
Parent bin: Cell cycle organisation > organelle division > plastid division
